Chlorella Ohadii GEM (fayazsoleymani/c_ohadii_GEM): propanoyl CoA degradation I
Organism: Chlorella ohadii
3 reactions and 4 genes.
The model file names no subsystems; reactions are grouped by the subsystem or pathway that their identifiers have in BiGG, VMH, KEGG or MetaCyc, so a group may be only a fragment of its pathway.

reaction | equation | compartment | EC | gene rule | PMID
methylmalonyl-CoA epimerase;DL-methylmalonyl-CoA racemase;methylmalonyl CoA epimerase | METHYL-MALONYL-COA [mitochondrion] + 1.4296e-05 prot_KAI7844455.1 [0] => (S)-methylmalonyl-CoA [mitochondrion] | several | 5.1.99.1 | KAI7838542.1 | - Closed in the default model.
methylmalonyl-CoA mutase | METHYL-MALONYL-COA [mitochondrion] + 5.14288e-05 prot_KAI7842723.1 [0] => succinyl-CoA [mitochondrion] | several | 5.4.99.2 | KAI7837599.1 | - Closed in the default model.
propionyl CoA carboxylase;propionyl-CoA carboxylase_mitochondrion | ATP [mitochondrion] + hydrogencarbonate [mitochondrion] + propanoyl-CoA [mitochondrion] => pmet_PROPIONYL-COA-CARBOXY-RXN [0] | several | 6.4.1.3 | KAI7841351.1 and KAI7845174.1 | - Closed in the default model.